Organism: Aquilegia oxysepala
Source: MapMan bin assignment (PLAZA 5.0)

Genes assigned to this bin (6):
Aqoxy3G02468, Aqoxy5G01654, Aqoxy5G01047, Aqoxy1G00775, Aqoxy7G00342, Aqoxy6G01761

MapMan bin: Protein modification > phosphorylation > TKL protein kinase superfamily > receptor-like protein kinase (RLCK-XII)
Identifier: 18.4.1.42
Parent bin: Protein modification > phosphorylation > TKL protein kinase superfamily
